Organism: Haloprofundus marisrubri. Proteins placed by automatic annotation (unreviewed entries).

Sub-pathway: NAD(+) from deamido-NAD(+) (ammonia route)
Step 1 of 1: NAD(+) synthase (EC 6.3.1.5). Genes: nadE (AUR64_13825, A0A0W1R5W9)
  deamido-NAD(+) + NH4(+) + ATP = AMP + diphosphate + NAD(+) + H(+) [RHEA:21188]

Sub-pathway: NAD(+) from nicotinamide D-ribonucleotide
Step 1 of 1: nicotinamide-nucleotide adenylyltransferase (EC 2.7.7.1). Genes: AUR64_08565 (A0A0W1R9A6)
  beta-nicotinamide D-ribonucleotide + ATP + H(+) = diphosphate + NAD(+) [RHEA:21360]

Sub-pathway: nicotinate D-ribonucleotide from nicotinate
Step 1 of 1: nicotinate phosphoribosyltransferase (EC 6.3.4.21). Genes: AUR64_13240 (A0A0W1R6N2)
  5-phospho-alpha-D-ribose 1-diphosphate + nicotinate + ATP + H2O = nicotinate beta-D-ribonucleotide + ADP + phosphate + diphosphate [RHEA:36163]

Sub-pathway: quinolinate from L-kynurenine
Step 2 of 3: kynureninase (EC 3.7.1.3). Genes: AUR64_12240 (A0A0W1RB65)
  L-kynurenine + H2O = anthranilate + L-alanine + H(+) [RHEA:16813]
  3-hydroxy-L-kynurenine + H2O = 3-hydroxyanthranilate + L-alanine + H(+) [RHEA:25143]

Pathway: NAD(+) biosynthesis (cofactor biosynthesis) in Haloprofundus marisrubri.
